Pathway: Drug metabolism - other enzymes - Austrofundulus limnaeus (annual killifish)
KEGG pathway alim00983
Organism: Austrofundulus limnaeus (annual killifish) (Eukaryotes > Animals > Fishes > other Teleostei)
Derived from the reference map by orthology, which does not show that the pathway is active here.
Class: Metabolism > Xenobiotics biodegradation and metabolism

Reactions
* Capecitabine (JAN/USP/INN) => 5'-Deoxy-5-fluorocytidine. Capecitabine + H2O <=> 5'-Deoxy-5-fluorocytidine + 1-Pentanol + CO2 (R08220, EC 3.1.1.1). Catalysed by carboxylesterase 2: ces2b (106515621).
* 5'-Deoxy-5-fluorocytidine => Doxifluridine (JP19/INN). 5'-Deoxy-5-fluorocytidine + H2O <=> 5'-Deoxy-5-fluorouridine + Ammonia (R08221, EC 3.5.4.5). Catalysed by cytidine deaminase: cdab (106513338).
* Doxifluridine (JP19/INN) => Fluorouracil (JP19/USP/INN). 5'-Deoxy-5-fluorouridine + Orthophosphate <=> 5-FU + 5-Deoxyribose-1-phosphate (R08222, EC 2.4.2.4). Catalysed by thymidine phosphorylase: tymp (106511203).
* Fluorouracil (JP19/USP/INN) => 5,6-Dihydro-5-fluorouracil. 5-FU + NADPH + H+ <=> 5,6-Dihydro-5-fluorouracil + NADP+ (R08226, EC 1.3.1.2). Catalysed by dihydropyrimidine dehydrogenase (NADP+): dpydb (106524919).
* 5,6-Dihydro-5-fluorouracil => alpha-Fluoro-beta-ureidopropionic acid. 5,6-Dihydro-5-fluorouracil + H2O <=> alpha-Fluoro-beta-ureidopropionic acid (R08227, EC 3.5.2.2). Catalysed by dihydropyrimidinase: dpys (106523615).
* alpha-Fluoro-beta-ureidopropionic acid => alpha-Fluoro-beta-alanine. alpha-Fluoro-beta-ureidopropionic acid + H2O <=> alpha-Fluoro-beta-alanine + CO2 + Ammonia (R08228, EC 3.5.1.6). Catalysed by beta-ureidopropionase: upb1 (106527484).
* Fluorouracil (JP19/USP/INN) <=> 5-Fluorouridine. 5-FU + alpha-D-Ribose 1-phosphate <=> 5-Fluorouridine + Orthophosphate (R08229, EC 2.4.2.3). Catalysed by uridine phosphorylase: upp2 (106523309), upp1 (106529475).
* 5-Fluorouridine => 5-Fluorouridine monophosphate. 5-Fluorouridine + ATP <=> 5-Fluorouridine monophosphate + ADP (R08232, EC 2.7.1.48). Catalysed by uridine kinase: uck2b (106527179), uckl1b (106523550), 106531224, uck2a (106529302), 106536074, uck1 (106516286), 106534980.
* 5-Fluorouridine monophosphate => 5-Fluorouridine diphosphate. ATP + 5-Fluorouridine monophosphate <=> ADP + 5-Fluorouridine diphosphate (R11891, EC 2.7.4.14). Catalysed by UMP-CMP kinase: cmpk1 (106530400).
* 5-Fluorouridine diphosphate => 5-Fluorodeoxyuridine diphosphate. 5-Fluorodeoxyuridine diphosphate + Thioredoxin disulfide + H2O <=> 5-Fluorouridine diphosphate + Thioredoxin (R11893, EC 1.17.4.1). Catalysed by ribonucleoside-diphosphate reductase subunit M1: 106527842, 106516384; ribonucleoside-diphosphate reductase subunit M2: 106511294, rrm2 (106530776), rrm2b (106515853).
* 5-Fluorodeoxyuridine diphosphate => 5-Fluorodeoxyuridine triphosphate. ATP + 5-Fluorodeoxyuridine diphosphate <=> ADP + 5-Fluorodeoxyuridine triphosphate (R11895, EC 2.7.4.6). Catalysed by nucleoside-diphosphate kinase: nme3 (106516475), 106524395, nme6 (106525289), nme7 (106527999), 106528082, nme4 (106528168).
* 5-Fluorodeoxyuridine triphosphate => 5-Fluorodeoxyuridine monophosphate. 5-Fluorodeoxyuridine triphosphate + H2O <=> 5-Fluorodeoxyuridine monophosphate + Diphosphate (R11896, EC 3.6.1.23). Catalysed by dUTP diphosphatase: 106521628, dut (106530373).
* 5-Fluorodeoxyuridine monophosphate => 5-Fluorodeoxyuridine diphosphate. ATP + 5-Fluorodeoxyuridine monophosphate <=> ADP + 5-Fluorodeoxyuridine diphosphate (R11892, EC 2.7.4.14). Catalysed by UMP-CMP kinase: cmpk1.
* 5-Fluorouridine diphosphate => 5-Fluorouridine triphosphate. ATP + 5-Fluorouridine diphosphate <=> ADP + 5-Fluorouridine triphosphate (R11894, EC 2.7.4.6). Catalysed by nucleoside-diphosphate kinase: nme3, 106524395, nme6, nme7, 106528082, nme4.
* Fluorouracil (JP19/USP/INN) <=> Floxuridine (USP/INN). 5-FU + 2-Deoxy-D-ribose 1-phosphate <=> 5-Fluorodeoxyuridine + Orthophosphate (R08230, EC 2.4.2.4). Catalysed by thymidine phosphorylase: tymp.
* Floxuridine (USP/INN) => 5-Fluorodeoxyuridine monophosphate. 5-Fluorodeoxyuridine + ATP <=> 5-Fluorodeoxyuridine monophosphate + ADP (R08233, EC 2.7.1.21). Catalysed by thymidine kinase: tk1 (106521439), tk2 (106514890).
* Fluorouracil (JP19/USP/INN) => 5-Fluorouridine monophosphate. 5-FU + 5-Phospho-alpha-D-ribose 1-diphosphate <=> 5-Fluorouridine monophosphate + Diphosphate (R08231, EC 2.4.2.10). Catalysed by uridine monophosphate synthetase: umps (106523164).
* Mercaptopurine (INN) => 6-Thiourate. 6-Mercaptopurine + 2 H2O + 2 Oxygen <=> 6-Thiourate + 2 Hydrogen peroxide (R08235, EC 1.17.3.2). Catalysed by xanthine dehydrogenase/oxidase: xdh (106531265).
* Mercaptopurine (INN) => 6-Methylmercaptopurine. 6-Mercaptopurine + S-Adenosyl-L-methionine <=> 6-Methylmercaptopurine + S-Adenosyl-L-homocysteine (R08236, EC 2.1.1.67). Catalysed by thiopurine S-methyltransferase: tpmt (106536398).
* 6-Methylmercaptopurine => 6-Methylthiopurine 5'-monophosphate ribonucleotide. 6-Methylmercaptopurine + 5-Phospho-alpha-D-ribose 1-diphosphate <=> 6-Methylthiopurine 5'-monophosphate ribonucleotide + Diphosphate (R08238, EC 2.4.2.8). Catalysed by hypoxanthine phosphoribosyltransferase: hprt1 (106528855), hprt1l (106520303).
* Mercaptopurine (INN) => 6-Thioinosine-5'-monophosphate. 6-Mercaptopurine + 5-Phospho-alpha-D-ribose 1-diphosphate <=> 6-Thioinosine-5'-monophosphate + Diphosphate (R08237, EC 2.4.2.8). Catalysed by hypoxanthine phosphoribosyltransferase: hprt1, hprt1l.
* 6-Thioinosine-5'-monophosphate => 6-Methylthiopurine 5'-monophosphate ribonucleotide. 6-Thioinosine-5'-monophosphate + S-Adenosyl-L-methionine <=> 6-Methylthiopurine 5'-monophosphate ribonucleotide + S-Adenosyl-L-homocysteine (R08239, EC 2.1.1.67). Catalysed by thiopurine S-methyltransferase: tpmt.
* 6-Thioinosine-5'-monophosphate => 6-Thioxanthine 5'-monophosphate. 6-Thioinosine-5'-monophosphate + NAD+ + H2O <=> 6-Thioxanthine 5'-monophosphate + NADH + H+ (R08240, EC 1.1.1.205). Catalysed by IMP dehydrogenase: impdh2 (106513095), impdh1a (106520329), impdh1b (106514771).
* 6-Thioxanthine 5'-monophosphate => 6-Thioguanosine monophosphate. 6-Thioxanthine 5'-monophosphate + ATP + L-Glutamine + H2O <=> 6-Thioguanosine monophosphate + AMP + Diphosphate + L-Glutamate (R08244, EC 6.3.5.2). Catalysed by GMP synthase (glutamine-hydrolysing): gmps (106520616).
* 6-Thioguanosine monophosphate => 6-Methylthioguanosine monophosphate. 6-Thioguanosine monophosphate + S-Adenosyl-L-methionine <=> 6-Methylthioguanosine monophosphate + S-Adenosyl-L-homocysteine (R08246, EC 2.1.1.67). Catalysed by thiopurine S-methyltransferase: tpmt.
* 6-Mercaptopurine ribonucleoside triphosphate => 6-Thioinosine-5'-monophosphate. 6-Mercaptopurine ribonucleoside triphosphate + H2O <=> 6-Thioinosine-5'-monophosphate + Diphosphate (R08243, EC 3.6.1.66). Catalysed by XTP/dITP diphosphohydrolase: itpa (106533577).
* Tioguanine (INN) => 6-Thioguanosine monophosphate. Thioguanine + 5-Phospho-alpha-D-ribose 1-diphosphate <=> 6-Thioguanosine monophosphate + Diphosphate (R08245, EC 2.4.2.8). Catalysed by hypoxanthine phosphoribosyltransferase: hprt1, hprt1l.
* Isoniazid (JP19/USP/INN) => N-Acetylisoniazid. Acetyl-CoA + Isoniazid <=> CoA + N-Acetylisoniazid (R08248, EC 2.3.1.5). Catalysed by arylamine N-acetyltransferase: 106536371.
* Acetylhydrazine => N,N'-Diacetylhydrazine. Acetyl-CoA + Acetylhydrazine <=> CoA + N,N'-Diacetylhydrazine (R08250, EC 2.3.1.5). Catalysed by arylamine N-acetyltransferase: 106536371.
* Hydrazine => Acetylhydrazine. Acetyl-CoA + Hydrazine <=> CoA + Acetylhydrazine (R11902, EC 2.3.1.5). Catalysed by arylamine N-acetyltransferase: 106536371.
* Hepatotoxins => R-S-Glutathione. Hepatotoxins + Glutathione <=> R-S-Glutathione (R11905, EC 2.5.1.18). Catalysed by glutathione S-transferase: gstt2 (106536289), 106532066, 106532067, 106535069, 106535070, mgst3b (106536548), 106521873, gsta.1 (106528813), gstt1b (106530569), 106525860, mgst1 (106519973), mgst3a (106529610).
* Irinotecan (INN) => SN-38. Irinotecan + H2O <=> SN-38 + 1,4'-Bipiperidine-1'-carboxylic acid (R08255, EC 3.1.1.1). Catalysed by carboxylesterase 2: ces2b.
* SN-38 => SN38 glucuronide. SN-38 + UDP-glucuronate <=> SN38 glucuronide + UDP (R08259, EC 2.4.1.17). Catalysed by glucuronosyltransferase: 106521877, 106521878, 106517931, 106523143, ugt5d1 (106514153), 106514154, 106528914, 106528915.
* SN38 glucuronide => SN-38. SN38 glucuronide + H2O <=> SN-38 + D-Glucuronate (R08260, EC 3.2.1.31). Catalysed by beta-glucuronidase: gusb (106525415).
* NPC => SN-38. NPC + H2O <=> SN-38 + 4-Amino-1-piperidinecarboxylic acid (R08258, EC 3.1.1.1). Catalysed by carboxylesterase 2: ces2b.

Compounds on the reference map, across all species
NAD+; NADP+; R-S-Glutathione; 6-Mercaptopurine; 5-Fluorodeoxyuridine monophosphate; 6-Thioinosine-5'-monophosphate; Hydrazine; Fluoroacetate; Azathioprine; Isoniazid; Isonicotinic acid; Acetylhydrazine; N-Acetylisoniazid; Thioguanine; 5-FU; SN-38; SN38 glucuronide; 5-Fluorodeoxyuridine; Capecitabine; Tegafur; 5'-Deoxy-5-fluorouridine; Carmofur; APC; NPC; 6-Thiourate; 6-Methylmercaptopurine; 6-Methylthiopurine 5'-monophosphate ribonucleotide; 6-Mercaptopurine ribonucleoside 5'-diphosphate; 6-Mercaptopurine ribonucleoside triphosphate; 6-Thioxanthine 5'-monophosphate; 6-Thioguanosine monophosphate; 6-Methylthioguanosine monophosphate; 1-Methyl-4-nitroimidazole; N,N'-Diacetylhydrazine; Isonicotinylglycine; Isoniazid pyruvate; Isoniazid alpha-ketoglutaric acid; 5,6-Dihydro-5-fluorouracil; alpha-Fluoro-beta-ureidopropionic acid; alpha-Fluoro-beta-alanine; 5-Fluorouridine; 5-Fluorouridine monophosphate; 5'-Deoxy-5-fluorocytidine; Irinotecan; 5-Fluorouridine diphosphate; 5-Fluorouridine triphosphate; 5-Fluorodeoxyuridine diphosphate; 5-Fluorodeoxyuridine triphosphate; Isonicotinoyl radical; Hepatotoxins; Isonicotinoyl-NAD adduct; Isonicotinoyl-NADP adduct
